Pathway: Porphyrin metabolism - Luteibacter sp. E-22
KEGG pathway luz00860
Organism: Luteibacter sp. E-22 (Prokaryotes > Bacteria > other Gammaproteobacteria > Luteibacter)
The steps and any description are KEGG's general ones. This genome's genes are matched to them by orthology.
Only part of this genome's gene assignments is listed here.
Class: Metabolism > Metabolism of cofactors and vitamins

Porphyrins are a group of chemical compounds with the backbone ring structure consisting of four linked pyrrole units. Metal complexes of porphyrins, as well as those of corrinoids with the one-carbon shorter ring structure, play important biological roles. They include iron-containing heme, magnesium-containing chlorophyll, nickel-containing coenzyme F430 and cobalt-containing cobamide (such as vitamin B12 coenzyme) as shown in this map.

Reactions
* L-Glutamate => L-Glutamyl-tRNA(Glu). tRNA(Glu) + L-Glutamate + ATP <=> L-Glutamyl-tRNA(Glu) + Diphosphate + AMP (R05578, EC 6.1.1.17). Catalysed by glutamyl-tRNA synthetase: gltX (ACN9M2_08250).
* L-Glutamyl-tRNA(Glu) => (S)-4-Amino-5-oxopentanoate. L-Glutamyl-tRNA(Glu) + NADPH + H+ <=> (S)-4-Amino-5-oxopentanoate + tRNA(Glu) + NADP+ (R04109, EC 1.2.1.70). Catalysed by glutamyl-tRNA reductase: hemA (ACN9M2_14830).
